DNA replication in Sinomicrobium pectinilyticum

Class: Genetic information processing. Proteins placed by automatic annotation (unreviewed entries).

Member: ribonucleoside-diphosphate reductase (EC 1.17.4.1). Genes: ED312_14065 (A0A3N0E898), ED312_12650 (A0A3N0EC41)
  a 2'-deoxyribonucleoside 5'-diphosphate + [thioredoxin]-disulfide + H2O = a ribonucleoside 5'-diphosphate + [thioredoxin]-dithiol [RHEA:23252]
Other members. Genes: ED312_14070 (A0A3N0E891), ED312_10890 (A0A3N0EGU7)
